Glycolysis in Neptunomonas concharum JCM17730

Genome GCF_008630635.1 (Gammaproteobacteria); 9 of 18 orthologous groups present.

- Pgi, Glucose-6-phosphate isomerase (COG0166; EC 5.3.1.9): F0U83_RS04345 (WP_138988926.1, 545 aa)
  alpha-D-glucose 6-phosphate = beta-D-fructose 6-phosphate
- PfkA, 6-phosphofructokinase, ATP- or PPi-dependent (COG0205; EC 2.7.1.11;EC 2.7.1.90): F0U83_RS14735 (WP_138988992.1, 335 aa)
  beta-D-fructose 6-phosphate + ATP = beta-D-fructose 1,6-bisphosphate + ADP + H(+); beta-D-fructose 6-phosphate + diphosphate = beta-D-fructose 1,6-bisphosphate + phosphate + H(+)
- Fba, Fructose bisphosphate aldolase, class II (COG0191; EC 4.1.2.13): F0U83_RS01525 (WP_138986192.1, 354 aa)
  beta-D-fructose 1,6-bisphosphate = D-glyceraldehyde 3-phosphate + dihydroxyacetone phosphate
- TpiA, Triosephosphate isomerase (COG0149; EC 5.3.1.1): F0U83_RS15265 (WP_138989059.1, 255 aa)
  D-glyceraldehyde 3-phosphate = dihydroxyacetone phosphate
- GapA, Glyceraldehyde-3-phosphate dehydrogenase (COG0057; EC 1.2.1.12): F0U83_RS01515 (WP_138986190.1, 342 aa), F0U83_RS06550 (WP_246077846.1, 478 aa), F0U83_RS08245 (WP_138987317.1, 334 aa), F0U83_RS11665 (WP_138987044.1, 336 aa)
  D-glyceraldehyde 3-phosphate + phosphate + NAD(+) = (2R)-3-phospho-glyceroyl phosphate + NADH + H(+)
- Pgk, 3-phosphoglycerate kinase (COG0126; EC 2.7.2.3): F0U83_RS01520 (WP_138986191.1, 388 aa)
  (2R)-3-phosphoglycerate + ATP = (2R)-3-phospho-glyceroyl phosphate + ADP
- GpmI, Phosphoglycerate mutase, BPG-independent (COG0696; EC 5.4.2.12): F0U83_RS14870 (WP_138989017.1, 515 aa)
  (2R)-2-phosphoglycerate = (2R)-3-phosphoglycerate
- Eno, Enolase (COG0148; EC 4.2.1.11): F0U83_RS02850 (WP_138986436.1, 431 aa)
  (2R)-2-phosphoglycerate = phosphoenolpyruvate + H2O
- PykF, Pyruvate kinase (COG0469; EC 2.7.1.40): F0U83_RS16220 (WP_138988051.1, 478 aa)
  pyruvate + ATP = phosphoenolpyruvate + ADP + H(+)
Not found in this genome: Glk (COG0837), Hxk (COG5026), OxdD (COG2140), RbsK (COG0524), Pfk2 (COG4809), Fba1 (COG3588), FbaB (COG1830), GpmA (COG0588), ApgM (COG3635)
